GDP-L-fucose biosynthesis via de novo pathway in Prunella fulvescens

Class: Nucleotide-sugar biosynthesis. Proteins placed by automatic annotation (unreviewed entries).

Sub-pathway: GDP-L-fucose from GDP-alpha-D-mannose
Step 2 of 2: GDP-L-fucose synthase (EC 1.1.1.271). Genes: Tsta3 (PRUFUL_R00959, A0A7L2Z9Q5)
  GDP-beta-L-fucose + NADP(+) = GDP-4-dehydro-alpha-D-rhamnose + NADPH + H(+) [RHEA:18885]
